Tyrosine metabolism in Lactobacillus spicheri DSM 15429
Subsystem of EMBL GEMs Lactobacillus spicheri DSM 15429, a genome-scale metabolic model of Lactobacillus spicheri DSM 15429. It holds 4 reactions.
The model file names no subsystems; reactions are grouped by the subsystem or pathway that their identifiers have in BiGG, VMH, KEGG or MetaCyc, so a group may be only a fragment of its pathway.

1. 4 Hydroxyphenylpyruvateoxygen oxidoreductase (34HPPOR), EC 1.13.11.27
   3-(4-Hydroxyphenyl)pyruvate + O2 => CO2 + Homogentisate  (cytosol)

2. Homogentisateoxygen 1 2 oxidoreductase  decyclizing (HGNTOR), EC 1.13.11.5
   O2 + Homogentisate => H+ + 4 Maleylacetoacetate  (cytosol)

3. Maleylacetoacetate isomerase (MACACI), EC 5.2.1.2
   4 Maleylacetoacetate => 4 Fumarylacetoacetate  (cytosol)

4. Fumarylacetoacetase (FUMAC), EC 3.7.1.2
   H2O + 4 Fumarylacetoacetate => Acetoacetate + Fumarate + H+  (cytosol)